Fructose and mannose metabolism in Paenibacillus gorillae
Subsystem of EMBL GEMs Paenibacillus gorillae, a genome-scale metabolic model of Paenibacillus gorillae. It holds 3 reactions and 3 genes.
The model file names no subsystems; reactions are grouped by the subsystem or pathway that their identifiers have in BiGG, VMH, KEGG or MetaCyc, so a group may be only a fragment of its pathway.

reaction | equation | compartment | EC | gene rule | PMID
D Fructose 1 phosphate D glyceraldehyde 3 phosphate lyase | D-Fructose 1-phosphate <=> Dihydroxyacetone phosphate + D-Glyceraldehyde | cytosol | 4.1.2.13 | WP_042162206.1 | -
Mannose 1 phosphate guanylyltransferase | GTP + H+ + D-Mannose 1-phosphate => GDP-D-mannose + Diphosphate | cytosol | 2.7.7.13 | WP_042170037.1 | -
D sorbitol dehydrogenase  D fructose producing | Nicotinamide adenine dinucleotide + D-Sorbitol => D-Fructose + H+ + Nicotinamide adenine dinucleotide - reduced | cytosol | 1.1.1.15 | WP_042170966.1 | -

Genes: WP_042162206.1, WP_042170037.1, WP_042170966.1